Organism: Daucus carota
Source: MapMan bin assignment (PLAZA 5.0)

Genes assigned to this bin (2):
- DCAR_022865
- DCAR_016309

MapMan bin: Protein modification > phosphorylation > protein serine/threonine phosphatase superfamily > PPM/PP2C Mn/Mg-dependent phosphatase families > clade I phosphatase
Identifier: 18.4.25.2.9
Parent bin: Protein modification > phosphorylation > protein serine/threonine phosphatase superfamily > PPM/PP2C Mn/Mg-dependent phosphatase families
